Protein biosynthesis > ribosome biogenesis > large ribosomal subunit (LSU) > LSU proteome > component RPL7a
Gossypium hirsutum, MapMan bin assignment (PLAZA 5.0)

Identifier: 17.1.2.1.6
Parent bin: Protein biosynthesis > ribosome biogenesis > large ribosomal subunit (LSU) > LSU proteome

Genes assigned to this bin (10):
Gohir.A03G054300 Gohir.A07G049000 Gohir.A09G247400 Gohir.A11G037200 Gohir.A12G191200 Gohir.D03G112600 Gohir.D07G053200 Gohir.D09G248100 Gohir.D11G040500 Gohir.D12G193300
